Organism: Homo sapiens
Evidence: text mining, prediction, high-throughput screens or automatic expansion of pathway diagrams; not curated as such by hand

Text-mined or predicted regulation:
1. Transcription factors without a cited paper, each regulates transcription of [this gene product]: CTCF, EGR1, FOS, TFAP2C [PAZAR, DoRothEA confidence D]; HNF4A [JASPAR, PAZAR, DoRothEA confidence C]; NR1H2, NR2F1, SREBF2, ZBTB7A, ZHX1 [ReMap, DoRothEA confidence D]; ZNF263 [PAZAR, ReMap, DoRothEA confidence B]

Target: AATK
Identifier: Q6ZMQ8
Protein name: Serine/threonine-protein kinase LMTK1